A KEGG organism pathway
Organism: Mycteria americana (wood stork) (Eukaryotes > Animals > Birds > other Neoaves)
Derived from the reference map by orthology, which does not show that the pathway is active here.
Only part of this genome's gene assignments is listed here.

## Interactions and regulation (reference wiring, genes placed by orthology)
- Key: -> activation, -| inhibition, => induced expression, =| repressed expression, --- binding, -+- dissociation, ..> indirect effect, -/- lost interaction, ... state change.
- 142403383 [TNF] -> TNFRSF1A; TNFRSF1B
- TNFRSF1A -> TRADD
- TRADD -> TRAF2
- TRAF2 -> MTOR; MAPK10/MAPK8/MAPK9; CHUK/IKBKB/IKBKG (indirect effect)
- MTOR -| IRS1/IRS4/IRS2
- CHUK/IKBKB/IKBKG phosphorylates NFKBIB/NFKBIA
- CHUK/IKBKB/IKBKG -| IRS1/IRS4/IRS2 (phosphorylation)
- MAPK10/MAPK8/MAPK9 -| IRS1/IRS4/IRS2 (phosphorylation)
- TNFRSF1B -> TRAF2
- NFKB1/RELA -+- NFKBIB/NFKBIA
- NFKB1/RELA => SOCS3
- SOCS3 -| IRS1/IRS4/IRS2; LEPR; JAK2
- LEPR -> JAK2
- LEPR -> PPARA; STK11 (indirect effect)
- JAK2 -> STAT3; PTPN11/142418506 [PTPN11] (phosphorylation)
- STAT3 => SOCS3; POMC; CPT1B/142410263 [CPT1A]
- STAT3 =| PPARGC1A; AGRP; NPY
- CPT1B/142410263 [CPT1A] is linked to ACSL1 group (ACSL1, ACSL5, ACSL3, ACSL6, ACSL4, ACSBG1, ACSBG2) via Acyl-CoA
- ACSL1 group is linked to Fatty acid (relation type not given)
- PPARA => CPT1B/142410263 [CPT1A]
- PPARA is linked to Long-chain fatty acid (relation type not given)
- STK11 -> PRKAA2 group (PRKAA2, PRKAA1, PRKAB2, PRKAB1, PRKAG2, PRKAG3, PRKAG1) (phosphorylation)
- PRKAA2 group -> SLC2A1 (indirect effect)
- PRKAA2 group -| PCK1/142403448 [pckA]; G6PC2/G6PC3/G6PC1 (indirect effect)
- PRKAA2 group -| ACACB (phosphorylation)
- ACACB is linked to CPT1B/142410263 [CPT1A] via Malonyl-CoA
- PRKCQ -> CHUK/IKBKB/IKBKG; MAPK10/MAPK8/MAPK9
- PRKCQ is linked to Diacylglycerol (relation type not given)
- AKT2/AKT3/AKT1 is linked to N-Acylsphingosine (relation type not given)
- CD36 is linked to Fatty acid (relation type not given)
- LEP -> LEPR
- ADIPOQ -> ADIPOR2/ADIPOR1
- ADIPOR2/ADIPOR1 -> PPARA (indirect effect)
- ADIPOR2/ADIPOR1 --- APPL1
- Calcium cation -> CAMKK2
- CAMKK2 -> PRKAA2 group (phosphorylation)
- RXRA/RXRG is linked to 9-cis-Retinoic acid (relation type not given)

## Genes
- G6PC2 (142414705): glucose-6-phosphatase [K01084; EC 3.1.3.9]
- G6PC3 (142419797): glucose-6-phosphatase [K01084; EC 3.1.3.9]
- G6PC1 (142419817): glucose-6-phosphatase [K01084; EC 3.1.3.9]
- 142403448: phosphoenolpyruvate carboxykinase (GTP) [K01596; EC 4.1.1.32]
- PCK1 (142417007): phosphoenolpyruvate carboxykinase (GTP) [K01596; EC 4.1.1.32]
- ACSL1 (142409109): long-chain-fatty-acid---CoA ligase [K01897; EC 6.2.1.3]
- ACSL5 (142410882): long-chain-fatty-acid---CoA ligase [K01897; EC 6.2.1.3]
- ACSL3 (142412333): long-chain-fatty-acid---CoA ligase [K01897; EC 6.2.1.3]
- ACSL6 (142413719): long-chain-fatty-acid---CoA ligase [K01897; EC 6.2.1.3]
- ACSL4 (142415105): long-chain-fatty-acid---CoA ligase [K01897; EC 6.2.1.3]
- ACACB (142416698): acetyl-CoA carboxylase / biotin carboxylase 2 [K01946; EC 6.4.1.2, 6.3.4.14, 2.1.3.15]
- NFKB1 (142409303): nuclear factor NF-kappa-B p105 subunit [K02580]
- NFKBIB (142403789): NF-kappa-B inhibitor beta [K02581]
- 142403383: tumor necrosis factor superfamily, member 2 [K03156]
- TNFRSF1A (142414587): tumor necrosis factor receptor superfamily member 1A [K03158]
- TRADD (142413882): tumor necrosis factor receptor type 1-associated DEATH domain protein [K03171]
- TRAF2 (142418344): TNF receptor-associated factor 2 [K03173; EC 2.3.2.27]
- MAPK10 (142409393): mitogen-activated protein kinase 8/9/10 (c-Jun N-terminal kinase) [K04440; EC 2.7.11.24]
- MAPK8 (142411283): mitogen-activated protein kinase 8/9/10 (c-Jun N-terminal kinase) [K04440; EC 2.7.11.24]
- MAPK9 (142413331): mitogen-activated protein kinase 8/9/10 (c-Jun N-terminal kinase) [K04440; EC 2.7.11.24]
- JAK2 (142402829): Janus kinase 2 [K04447; EC 2.7.10.2]
- AKT2 (142403763): RAC serine/threonine-protein kinase [K04456; EC 2.7.11.1]
- AKT3 (142407029): RAC serine/threonine-protein kinase [K04456; EC 2.7.11.1]
- AKT1 (142410704): RAC serine/threonine-protein kinase [K04456; EC 2.7.11.1]
- CHUK (142411502): inhibitor of nuclear factor kappa-B kinase subunit alpha [K04467; EC 2.7.11.10]
- STAT3 (142419562): signal transducer and activator of transcription 3 [K04692]
- SOCS3 (142417820): suppressor of cytokine signaling 3 [K04696]
- NFKBIA (142410492): NF-kappa-B inhibitor alpha [K04734]
- RELA (142421472): transcription factor p65 [K04735]
- LEPR (142412947): leptin receptor [K05062]
- TNFRSF1B (142418635): tumor necrosis factor receptor superfamily member 1B [K05141]
- POMC (142407592): proopiomelanocortin [K05228]
- AGRP (142413576): agouti related protein [K05231]
- NPY (142406612): neuropeptide Y [K05232]
- LEP (142404533): leptin [K05424]
- CD36 (142404261): CD36 antigen [K06259]
- IRS4 (142415104): insulin receptor substrate 2 [K07187]
- IRS2 (142421325): insulin receptor substrate 2 [K07187]
- PRKAA2 (142412915): 5'-AMP-activated protein kinase, catalytic alpha subunit [K07198; EC 2.7.11.31]
- PRKAA1 (142421634): 5'-AMP-activated protein kinase, catalytic alpha subunit [K07198; EC 2.7.11.31]
- PRKAB2 (142412581): 5'-AMP-activated protein kinase, regulatory beta subunit [K07199]
- PRKAB1 (142416742): 5'-AMP-activated protein kinase, regulatory beta subunit [K07199]
- PRKAG2 (142405268): 5'-AMP-activated protein kinase, regulatory gamma subunit [K07200]
- PRKAG3 (142414564): 5'-AMP-activated protein kinase, regulatory gamma subunit [K07200]
- PRKAG1 (142421109): 5'-AMP-activated protein kinase, regulatory gamma subunit [K07200]
- PPARGC1A (142408976): alpha peroxisome proliferator-activated receptor gamma coactivator 1-alpha [K07202]
- MTOR (142418410): serine/threonine-protein kinase mTOR [K07203; EC 2.7.11.1]
- IKBKB (142420058): inhibitor of nuclear factor kappa-B kinase subunit beta [K07209; EC 2.7.11.10]
- IKBKG (142403336): inhibitor of nuclear factor kappa-B kinase subunit gamma [K07210]
- PTPN11 (142416321): tyrosine-protein phosphatase non-receptor type 11 [K07293; EC 3.1.3.48]
- 142418506: tyrosine-protein phosphatase non-receptor type 11 [K07293; EC 3.1.3.48]
- PPARA (142412446): peroxisome proliferator-activated receptor alpha [K07294]
- ADIPOQ (142413096): adiponectin [K07296]
- ADIPOR2 (142411119): adiponectin receptor [K07297]
- ADIPOR1 (142419054): adiponectin receptor [K07297]
- STK11 (142420477): serine/threonine-protein kinase 11 [K07298; EC 2.7.11.1]
- SLC2A1 (142418574): MFS transporter, SP family, solute carrier family 2 (facilitated glucose transporter), member 1 [K07299]
- CAMKK2 (142416718): calcium/calmodulin-dependent protein kinase kinase 2 [K07359; EC 2.7.11.17]
- RXRA (142418103): retinoid X receptor alpha [K08524]
- RXRG (142413098): retinoid X receptor gamma [K08526]
- APPL1 (142415371): DCC-interacting protein 13 alpha [K08733]
- 142410263: carnitine O-palmitoyltransferase 1, liver isoform [K08765; EC 2.3.1.21]
- ACSBG1 (142411960): long-chain-fatty-acid---CoA ligase [K15013; EC 6.2.1.3]
- ACSBG2 (142420485): long-chain-fatty-acid---CoA ligase [K15013; EC 6.2.1.3]
- IRS1 (142412319): insulin receptor substrate 1 [K16172]
- PRKCQ (142417912): novel protein kinase C theta type [K18052; EC 2.7.11.13]
- CPT1B (142412464): carnitine O-palmitoyltransferase 1, muscle isoform [K19523; EC 2.3.1.21]

The pathway described above: Adipocytokine signaling pathway - Mycteria americana (wood stork)
KEGG pathway mame04920
Class: Organismal Systems > Endocrine system
